Organism: Hartmannibacter diazotrophicus. Proteins placed by automatic annotation (unreviewed entries).

Member: enoyl-[acyl-carrier-protein] reductase (NADH) (EC 1.3.1.9). Genes: fabI_1 (HDIA_1202, A0A2C9D3E0), fabI_2 (HDIA_1597, A0A2C9D4R0), fabI_3 (HDIA_4401, A0A2C9DC82)
  a 2,3-saturated acyl-[ACP] + NAD(+) = a (2E)-enoyl-[ACP] + NADH + H(+) [RHEA:10240]
Member: beta-ketoacyl-[acyl-carrier-protein] synthase III (EC 2.3.1.180). Genes: fabH (HDIA_2640, A0A2C9D8W7)
  malonyl-[ACP] + acetyl-CoA + H(+) = 3-oxobutanoyl-[ACP] + CO2 + CoA [RHEA:12080]
Member: 3-hydroxyacyl-[acyl-carrier-protein] dehydratase (EC 4.2.1.59); trans-2-decenoyl-[acyl-carrier-protein] isomerase (EC 5.3.3.14). Genes: fabA (HDIA_4403, A0A2C9DC97)
  a (3R)-hydroxyacyl-[ACP] = a (2E)-enoyl-[ACP] + H2O [RHEA:13097]
  (3R)-hydroxydecanoyl-[ACP] = (2E)-decenoyl-[ACP] + H2O [RHEA:41860]
  (2E)-decenoyl-[ACP] = (3Z)-decenoyl-[ACP] [RHEA:23568]
Member: 3-oxoacyl-[acyl-carrier-protein] reductase (EC 1.1.1.100). Genes: fabG_13 (HDIA_1818, A0A2C9D5A5)
  a (3R)-hydroxyacyl-[ACP] + NADP(+) = a 3-oxoacyl-[ACP] + NADPH + H(+) [RHEA:17397]
Member: beta-ketoacyl-[acyl-carrier-protein] synthase I (EC 2.3.1.41); beta-ketoacyl-[acyl-carrier-protein] synthase II (EC 2.3.1.179). Genes: fabF (HDIA_1820, A0A2C9D6I9)
  a fatty acyl-[ACP] + malonyl-[ACP] + H(+) = a 3-oxoacyl-[ACP] + holo-[ACP] + CO2 [RHEA:22836]
  (9Z)-hexadecenoyl-[ACP] + malonyl-[ACP] + H(+) = 3-oxo-(11Z)-octadecenoyl-[ACP] + holo-[ACP] + CO2 [RHEA:55040]
Other members. Genes: acpP (HDIA_1819, A0A2C9D597), accB (HDIA_1880, A0A2C9D6P9)

Pathway: fatty acid biosynthesis (lipid metabolism) in Hartmannibacter diazotrophicus.
